Mycolic acid biosynthesis - Candidatus Babela massiliensis
KEGG pathway dpb00074
Organism: Candidatus Babela massiliensis (Prokaryotes > Bacteria > Bacteria incertae sedis > Babela)
The steps and any description are KEGG's general ones. This genome's genes are matched to them by orthology.
Only part of this genome's gene assignments is listed here.
Class: Metabolism > Lipid metabolism

Reactions:
Malonyl-CoA + Acyl-carrier protein => Malonyl-[acyl-carrier protein]. Malonyl-CoA + Acyl-carrier protein <=> CoA + Malonyl-[acyl-carrier protein] (R01626, EC 2.3.1.39). Catalysed by [acyl-carrier-protein] S-malonyltransferase: fenF (BABL1_gene_585).
Apo-[acyl-carrier protein] => Acyl-carrier protein. CoA + Apo-[acyl-carrier protein] <=> Adenosine 3',5'-bisphosphate + Acyl-carrier protein (R01625, EC 2.7.8.7). Catalysed by holo-[acyl-carrier protein] synthase: acpS (BABL1_gene_276).
